One subsystem of EMBL GEMs Gloeobacter violaceus PCC 7421, a genome-scale metabolic model of Gloeobacter violaceus PCC 7421: 6 reactions and 1 gene.
The model file names no subsystems; reactions are grouped by the subsystem or pathway that their identifiers have in BiGG, VMH, KEGG or MetaCyc, so a group may be only a fragment of its pathway.

reaction | equation | compartment | EC | gene rule | PMID
3 Hydroxyacyl ACPCoA Transacylase | (R)-3-Hydroxydecanoyl-[acyl-carrier protein] + CoA ⇌ Acyl carrier protein + (R)-Hydroxydecanoyl-CoA | cytosol | - | - | -
3 Hydroxyacyl ACPCoA Transacylase | (R)-3-Hydroxytetradecanoyl-[acyl-carrier protein] + CoA ⇌ Acyl carrier protein + (R)-3-hydroxytetradecanoyl-coa | cytosol | - | - | -
3 Hydroxyacyl ACPCoA Transacylase | (R)-3-Hydroxyhexanoyl-[acyl-carrier protein] + CoA ⇌ Acyl carrier protein + (R)-Hydroxyhexanoyl-CoA | cytosol | - | - | -
3R  3 Hydroxyacyl CoANADP oxidoreductase | 3-Oxohexanoyl-CoA + H+ + NADPH ⇌ NADP+ + (R)-Hydroxyhexanoyl-CoA | cytosol | 1.1.1.36 | NP_925496.1 | -
3R  3 Hydroxyacyl CoANADP oxidoreductase | 3-Oxotetradecanoyl-CoA + H+ + NADPH ⇌ NADP+ + (R)-3-hydroxytetradecanoyl-coa | cytosol | 1.1.1.36 | NP_925496.1 | -
3R  3 Hydroxyacyl CoANADP oxidoreductase | 3-Oxodecanoyl-CoA + H+ + NADPH ⇌ NADP+ + (R)-Hydroxydecanoyl-CoA | cytosol | 1.1.1.36 | NP_925496.1 | -

Subsystem: PHAs Metabolism